Tetrahydrofolate biosynthesis in Erwinia piriflorinigrans CFBP 5888

Class: Cofactor biosynthesis. Proteins placed by automatic annotation (unreviewed entries).

Sub-pathway: 2-amino-4-hydroxy-6-hydroxymethyl-7,8-dihydropteridine diphosphate from 7,8-dihydroneopterin triphosphate
Step 3 of 4: dihydroneopterin aldolase (EC 4.1.2.25); 7,8-dihydroneopterin epimerase (EC 5.1.99.8). Genes: folB (EPIR_0440, V5Z3B5)
  7,8-dihydroneopterin = 6-hydroxymethyl-7,8-dihydropterin + glycolaldehyde [RHEA:10540]
  7,8-dihydroneopterin = 7,8-dihydromonapterin [RHEA:45328]

Sub-pathway: 7,8-dihydrofolate from 2-amino-4-hydroxy-6-hydroxymethyl-7,8-dihydropteridine diphosphate and 4-aminobenzoate
Step 1 of 2: dihydropteroate synthase (EC 2.5.1.15). Genes: folP (EPIR_0356, V5Z476)
  (7,8-dihydropterin-6-yl)methyl diphosphate + 4-aminobenzoate = 7,8-dihydropteroate + diphosphate [RHEA:19949]
Step 2 of 2: tetrahydrofolate synthase (EC 6.3.2.17); dihydrofolate synthase (EC 6.3.2.12). Genes: folC (EPIR_2496, V5Z9D7)
  (6S)-5,6,7,8-tetrahydrofolyl-(gamma-L-Glu)(n) + L-glutamate + ATP = (6S)-5,6,7,8-tetrahydrofolyl-(gamma-L-Glu)(n+1) + ADP + phosphate + H(+) [RHEA:10580]
  7,8-dihydropteroate + L-glutamate + ATP = 7,8-dihydrofolate + ADP + phosphate + H(+) [RHEA:23584]
  (6R)-5,10-methylenetetrahydrofolyl-(gamma-L-Glu)(n) + L-glutamate + ATP = (6R)-5,10-methylenetetrahydrofolyl-(gamma-L-Glu)(n+1) + ADP + phosphate + H(+) [RHEA:51912]
  10-formyltetrahydrofolyl-(gamma-L-Glu)(n) + L-glutamate + ATP = 10-formyltetrahydrofolyl-(gamma-L-Glu)(n+1) + ADP + phosphate + H(+) [RHEA:51904]

Sub-pathway: 5,6,7,8-tetrahydrofolate from 7,8-dihydrofolate
Step 1 of 1: dihydrofolate reductase (EC 1.5.1.3). Genes: folA (EPIR_2965, V5ZAC8)
  (6S)-5,6,7,8-tetrahydrofolate + NADP(+) = 7,8-dihydrofolate + NADPH + H(+) [RHEA:15009]

Not placed at a step:
Other members. Genes: folK (EPIR_2837, V5ZAC7)
